Pathway: DNA replication - Pseudomonas asgharzadehiana
KEGG pathway pasg03030
Organism: Pseudomonas asgharzadehiana (Prokaryotes > Bacteria > other Gammaproteobacteria > Pseudomonas)
The steps and any description are KEGG's general ones. This genome's genes are matched to them by orthology.
Class: Genetic Information Processing > Replication and repair

A complex network of interacting proteins and enzymes is required for DNA replication. Generally, DNA replication follows a multistep enzymatic pathway. At the DNA replication fork, a DNA helicase (DnaB or MCM complex) precedes the DNA synthetic machinery and unwinds the duplex parental DNA in cooperation with the SSB or RPA. On the leading strand, replication occurs continuously in a 5 to 3 direction, whereas on the lagging strand, DNA replication occurs discontinuously by synthesis and joining of short Okazaki fragments. In prokaryotes, the leading strand replication apparatus consists of a DNA polymerase (pol III core), a sliding clamp (beta), and a clamp loader (gamma delta complex). The DNA primase (DnaG) is needed to form RNA primers. Normally, during replication of the lagging-strand DNA template, an RNA primer is removed either by an RNase H or by the 5 to 3 exonuclease activity of DNA pol I, and the DNA ligase joins the Okazaki fragments. In eukaryotes, three DNA polymerases (alpha, delta, and epsilon) have been identified. DNA primase forms a permanent complex with DNA polymerase alpha. PCNA and RFC function as a clamp and a clamp loader. FEN 1 and RNase H1 remove the RNA from the Okazaki fragments and DNA ligase I joins the DNA.

## Genes
- KSS96_24850: 3'-5' exonuclease [K02342; EC 2.7.7.7]
- KSS96_26330: 3'-5' exonuclease [K02342; EC 2.7.7.7]
- KSS96_14725: 3'-5' exonuclease [K02342; EC 2.7.7.7]
- dnaQ (KSS96_16425): DNA polymerase III subunit epsilon [K02342; EC 2.7.7.7]
- dnaE (KSS96_07235): DNA polymerase III subunit alpha [K02337; EC 2.7.7.7]
- dnaX (KSS96_21165): DNA polymerase III subunit gamma/tau [K02343; EC 2.7.7.7]
- KSS96_21745: DNA polymerase III subunit delta' [K02341; EC 2.7.7.7]
- holA (KSS96_25225): DNA polymerase III subunit delta [K02340; EC 2.7.7.7]
- KSS96_05955: DNA polymerase III subunit chi [K02339; EC 2.7.7.7]
- dnaN (KSS96_00895): DNA polymerase III subunit beta [K02338; EC 2.7.7.7]
- dnaB (KSS96_03630): replicative DNA helicase [K02314; EC 5.6.2.3]
- KSS96_06575: replicative DNA helicase [K02314; EC 5.6.2.3]
- dnaG (KSS96_26150): DNA primase [K02316; EC 2.7.7.101]
- KSS96_25630: single-stranded DNA-binding protein [K03111]
- KSS96_10945: single-stranded DNA-binding protein [K03111]
- rnhA (KSS96_16430): ribonuclease HI [K03469; EC 3.1.26.4]
- rnhB (KSS96_07230): ribonuclease HII [K03470; EC 3.1.26.4]
- polA (KSS96_01265): DNA polymerase I [K02335; EC 2.7.7.7]
- ligA (KSS96_21220): NAD-dependent DNA ligase LigA [K01972; EC 6.5.1.2]
- ligB (KSS96_26690): NAD-dependent DNA ligase LigB [K01972; EC 6.5.1.2]
